L-arginine degradation via ADI pathway in Pseudomonas protegens CHA0

Class: Amino-acid degradation. Proteins placed by automatic annotation (unreviewed entries).

Sub-pathway: carbamoyl phosphate from L-arginine
Step 1 of 2: arginine deiminase (EC 3.5.3.6). Genes: arcA2 (PFLCHA0_c47100, A0A2C9ES71)
  L-arginine + H2O = L-citrulline + NH4(+) [RHEA:19597]
